A KEGG organism pathway
Organism: Halosimplex litoreum (Prokaryotes > Archaea > Methanobacteriota > Halosimplex)
The steps and any description are KEGG's general ones. This genome's genes are matched to them by orthology.

## Reaction sequence 1 (genes listed for only part of it)
Step 1: L-Aspartate => 4-Phospho-L-aspartate. ATP + L-Aspartate <=> ADP + 4-Phospho-L-aspartate (R00480, EC 2.7.2.4). Catalysed by aspartate kinase: I7X12_10845.
Step 2: 4-Phospho-L-aspartate => L-Aspartate 4-semialdehyde. L-Aspartate 4-semialdehyde + Orthophosphate + NADP+ <=> 4-Phospho-L-aspartate + NADPH + H+ (R02291, EC 1.2.1.11). Catalysed by aspartate-semialdehyde dehydrogenase: asd (I7X12_15920).
Step 3: L-Aspartate 4-semialdehyde => (2S,4S)-4-Hydroxy-2,3,4,5-tetrahydrodipicolinate. L-Aspartate 4-semialdehyde + Pyruvate <=> (2S,4S)-4-Hydroxy-2,3,4,5-tetrahydrodipicolinate + H2O (R10147, EC 4.3.3.7). Catalysed by 4-hydroxy-tetrahydrodipicolinate synthase: I7X12_01925.
Step 4: (2S,4S)-4-Hydroxy-2,3,4,5-tetrahydrodipicolinate => 2,3,4,5-Tetrahydrodipicolinate. 2,3,4,5-Tetrahydrodipicolinate + NAD+ + H2O <=> (2S,4S)-4-Hydroxy-2,3,4,5-tetrahydrodipicolinate + NADH + H+ (R04198, EC 1.17.1.8). Catalysed by 4-hydroxy-tetrahydrodipicolinate reductase: dapB (I7X12_01930). Alternatively: 2,3,4,5-Tetrahydrodipicolinate + NADP+ + H2O <=> (2S,4S)-4-Hydroxy-2,3,4,5-tetrahydrodipicolinate + NADPH + H+ (R04199, EC 1.17.1.8). Catalysed by 4-hydroxy-tetrahydrodipicolinate reductase: dapB.
Step 5: 2,3,4,5-Tetrahydrodipicolinate => N-Succinyl-2-L-amino-6-oxoheptanedioate. Succinyl-CoA + 2,3,4,5-Tetrahydrodipicolinate + H2O <=> CoA + N-Succinyl-2-L-amino-6-oxoheptanedioate (R04365, EC 2.3.1.117). Catalysed by 2,3,4,5-tetrahydropyridine-2,6-dicarboxylate N-succinyltransferase: I7X12_01940.
Step 6: N-Succinyl-2-L-amino-6-oxoheptanedioate <=> N-Succinyl-LL-2,6-diaminoheptanedioate. Reaction R04475. No gene is listed for this step.
Step 7: N-Succinyl-LL-2,6-diaminoheptanedioate => LL-2,6-Diaminoheptanedioate. N-Succinyl-LL-2,6-diaminoheptanedioate + H2O <=> Succinate + LL-2,6-Diaminoheptanedioate (R02734, EC 3.5.1.18). Catalysed by succinyl-diaminopimelate desuccinylase: I7X12_06020, I7X12_01855.
Step 8: LL-2,6-Diaminoheptanedioate <=> meso-2,6-Diaminoheptanedioate. Reaction R02735. No gene is listed for this step.
Step 9: meso-2,6-Diaminoheptanedioate => L-Lysine. meso-2,6-Diaminoheptanedioate <=> L-Lysine + CO2 (R00451, EC 4.1.1.20). Catalysed by diaminopimelate decarboxylase: lysA (I7X12_01860).

## Reaction sequence 2 (genes listed for only part of it)
Step 1: L-2-Aminoadipate => LysW-gamma-L-alpha-aminoadipate. Reaction R09775. No gene is listed for this step.
Step 2: LysW-gamma-L-alpha-aminoadipate => LysW-gamma-L-alpha-aminoadipyl 6-phosphate. LysW-gamma-L-alpha-aminoadipate + ATP <=> LysW-gamma-L-alpha-aminoadipyl 6-phosphate + ADP (R09776, EC 2.7.2.17). Catalysed by [amino group carrier protein]-L-2-aminoadipate/L-glutamate 6-kinase: I7X12_08375.
Step 3: LysW-gamma-L-alpha-aminoadipyl 6-phosphate => LysW-gamma-L-alpha-aminoadipate 6-semialdehyde. LysW-gamma-L-alpha-aminoadipyl 6-phosphate + NADPH + H+ <=> LysW-gamma-L-alpha-aminoadipate 6-semialdehyde + NADP+ + Orthophosphate (R09777, EC 1.2.1.103). Catalysed by [amino group carrier protein]-6-phospho-L-2-aminoadipate/5-phospho-L-glutamate reductase: I7X12_08370.
Step 4: LysW-gamma-L-alpha-aminoadipate 6-semialdehyde => LysW-gamma-L-lysine. LysW-gamma-L-alpha-aminoadipate 6-semialdehyde + L-Glutamate <=> LysW-gamma-L-lysine + 2-Oxoglutarate (R09778, EC 2.6.1.118). Catalysed by [amino-group carrier protein]-gamma-(L-lysyl/L-ornithyl)-L-glutamate aminotransferase: I7X12_08380.
Step 5: LysW-gamma-L-lysine => L-Lysine. LysW-gamma-L-lysine + H2O <=> L-Lysine + alpha-Aminoadipate carrier protein LysW (R09779, EC 3.5.1.130). Catalysed by [amino group carrier protein]-lysine/ornithine hydrolase: I7X12_08385.

## Further reactions
L-Homoserine <=> L-Aspartate 4-semialdehyde. L-Homoserine + NAD+ <=> L-Aspartate 4-semialdehyde + NADH + H+ (R01773, EC 1.1.1.3). Catalysed by homoserine dehydrogenase: I7X12_03355.
L-Homoserine <=> L-Aspartate 4-semialdehyde. L-Homoserine + NADP+ <=> L-Aspartate 4-semialdehyde + NADPH + H+ (R01775, EC 1.1.1.3). Catalysed by homoserine dehydrogenase: I7X12_03355.

## Other genes on the map
lysW (I7X12_08360): lysine biosynthesis protein LysW [K05826]

Name of this pathway: Lysine biosynthesis - Halosimplex litoreum
KEGG pathway hlt00300
Class: Metabolism > Amino acid metabolism
